Exchange and demand reactions in Sinorhizobium americanum
Subsystem of KBase model GCF_001889105.1, a genome-scale metabolic model of Sinorhizobium americanum. It holds 96 reactions.

Boundary reactions, extracellular space, leaves the system: Gly-Gln; ARSENOBETAINE; Amylotriose; BET; Gly-Cys; L-Aspartate; Ubiquinone-8; L-methionine R-oxide; Sulfoacetate; hexanesulfonate; Gly-Met; Taurine; Spermidine; Maltohexaose; L-Cysteate; gly-asp-L; Fumarate; Gly-Phe; Ornithine; Thyminose; Glycerol-3-phosphate; Isethionate; Thiamin; D-Methionine; Phenylpropanoate; Hg2+; Maltose; Nitrite; MOPS; Ala-His; Cys-Gly; H2S2O3; L-Malate; L-Glutamine; Ala-Gln; L-Valine; Cd2+; BIOT; L-alanylglycine; Ala-Leu; L-Methionine S-oxide; L-Glutamate; L-Histidine; L-Arabinose; Pb; L-Methionine; CO2; Succinate; L-Arginine; Gly-Tyr; methanesulfonate; ala-L-asp-L; Gly-Leu; ala-L-glu-L; L-Lysine; Nitrate; Ferrichrome; gly-glu-L; met-L-ala-L; Xylose; L-Leucine; Ubiquinol-8; 4-Hydroxy-benzylalcohol; D-Ribose; gly-pro-L; PPi; Putrescine; L-Proline; ethanesulfonate; L-Isoleucine; HYXN; butanesulfonate; ala-L-Thr-L; Fe(III)dicitrate; gly-asn-L; Citrate.

Boundary reactions, extracellular space, both ways: Ca2+; O2; H+; Sulfate; Mn2+; Cl-; fe3; K+; Co2+; Phosphate; Cu2+; Zn2+; Mg; D-Glucose; NH3; Na+; H2O.

Boundary reactions, cytosol, leaves the system: Biomass; glycogen(n-1); S-Adenosyl-4-methylthio-2-oxobutanoate.